FMN biosynthesis in Streptomyces himastatinicus ATCC 53653

Class: Cofactor biosynthesis. Proteins placed by automatic annotation (unreviewed entries).

Sub-pathway: FMN from riboflavin (ATP route)
Step 1 of 1: riboflavin kinase (EC 2.7.1.26); FAD synthase (EC 2.7.7.2). Genes: SSOG_02561 (D9WB70)
  riboflavin + ATP = FMN + ADP + H(+) [RHEA:14357]
  FMN + ATP + H(+) = FAD + diphosphate [RHEA:17237]
